MapMan bin: Protein biosynthesis > ribosome biogenesis > large ribosomal subunit (LSU) > LSU processome > pre-60S ribosomal subunit nuclear export > export factor (MRT4)
Species: Anthoceros agrestis
Database: MapMan bin assignment (PLAZA 5.0)
Identifier: 17.1.2.2.2.6
Parent bin: Protein biosynthesis > ribosome biogenesis > large ribosomal subunit (LSU) > LSU processome > pre-60S ribosomal subunit nuclear export

Genes assigned to this bin (1):
- AagrBONN_evm.TU.Sc2ySwM_369.396
